Glycolysis / Gluconeogenesis - Alloyangia pacifica
KEGG pathway ypac00010
Organism: Alloyangia pacifica (Prokaryotes > Bacteria > Alphaproteobacteria > Alloyangia)
Projected from a reference pathway through KEGG orthologs, so not all of it need apply to this organism.
Only part of this genome's gene assignments is listed here.
Class: Metabolism > Carbohydrate metabolism

Glycolysis (Embden-Meyerhof pathway), glucose => pyruvate (module M00001, complete in this genome):
(1) alpha-D-Glucose => alpha-D-Glucose 6-phosphate. ATP + alpha-D-Glucose <=> ADP + alpha-D-Glucose 6-phosphate (R01786, EC 2.7.1.2). Catalysed by glucokinase: CEW88_07095.
(2) alpha-D-Glucose 6-phosphate <=> D-Fructose 6-phosphate (R13199, EC 5.3.1.9). Catalysed by glucose-6-phosphate isomerase: CEW88_06970.
(3) D-Fructose 6-phosphate => D-Fructose 1,6-bisphosphate. ATP + D-Fructose 6-phosphate <=> ADP + D-Fructose 1,6-bisphosphate (R00756, EC 2.7.1.11). Catalysed by 6-phosphofructokinase 2: CEW88_01260.
(4) D-Fructose 1,6-bisphosphate <=> Glycerone phosphate + D-Glyceraldehyde 3-phosphate (R01068, EC 4.1.2.13). Catalysed by fructose-bisphosphate aldolase, class I: CEW88_08110.
(5) Glycerone phosphate <=> D-Glyceraldehyde 3-phosphate. D-Glyceraldehyde 3-phosphate <=> Glycerone phosphate (R01015, EC 5.3.1.1). Catalysed by triosephosphate isomerase (TIM): CEW88_09000.
(6) D-Glyceraldehyde 3-phosphate <=> 3-Phospho-D-glyceroyl phosphate. D-Glyceraldehyde 3-phosphate + Orthophosphate + NAD+ <=> 3-Phospho-D-glyceroyl phosphate + NADH + H+ (R01061, EC 1.2.1.12). Catalysed by glyceraldehyde 3-phosphate dehydrogenase (phosphorylating): gap (CEW88_07020), gap (CEW88_07795), CEW88_20945.
(7) 3-Phospho-D-glyceroyl phosphate <=> 3-Phospho-D-glycerate. ATP + 3-Phospho-D-glycerate <=> ADP + 3-Phospho-D-glyceroyl phosphate (R01512, EC 2.7.2.3). Catalysed by phosphoglycerate kinase: pgk (CEW88_06515).
(8) 3-Phospho-D-glycerate <=> 2-Phospho-D-glycerate. 2-Phospho-D-glycerate <=> 3-Phospho-D-glycerate (R01518, EC 5.4.2.12). Catalysed by 2,3-bisphosphoglycerate-independent phosphoglycerate mutase: CEW88_12735.
(9) 2-Phospho-D-glycerate <=> Phosphoenolpyruvate. 2-Phospho-D-glycerate <=> Phosphoenolpyruvate + H2O (R00658, EC 4.2.1.11). Catalysed by enolase 1/2/3: CEW88_07045.
(10) Phosphoenolpyruvate => Pyruvate. ATP + Pyruvate <=> ADP + Phosphoenolpyruvate (R00200, EC 2.7.1.40). Catalysed by pyruvate kinase: pyk (CEW88_12580).

Gluconeogenesis, oxaloacetate => fructose-6P (module M00003, complete in this genome):
(1) Oxaloacetate => Phosphoenolpyruvate. ATP + Oxaloacetate <=> ADP + Phosphoenolpyruvate + CO2 (R00341, EC 4.1.1.49). Catalysed by phosphoenolpyruvate carboxykinase (ATP): CEW88_12505.
(2) Phosphoenolpyruvate <=> 2-Phospho-D-glycerate. Reaction R00658 (CEW88_07045), as in step 9 of module M00001.
(3) 2-Phospho-D-glycerate <=> 3-Phospho-D-glycerate. Reaction R01518 (CEW88_12735), as in step 8 of module M00001.
(4) 3-Phospho-D-glycerate <=> 3-Phospho-D-glyceroyl phosphate. Reaction R01512 (pgk), as in step 7 of module M00001.
(5) 3-Phospho-D-glyceroyl phosphate <=> D-Glyceraldehyde 3-phosphate. Reaction R01061 (gap, CEW88_20945), as in step 6 of module M00001.
(6) D-Glyceraldehyde 3-phosphate <=> Glycerone phosphate. Reaction R01015 (CEW88_09000), as in step 5 of module M00001.
(7) Glycerone phosphate + D-Glyceraldehyde 3-phosphate <=> D-Fructose 1,6-bisphosphate. Reaction R01068 (CEW88_08110), as in step 4 of module M00001.
(8) D-Fructose 1,6-bisphosphate => D-Fructose 6-phosphate. D-Fructose 1,6-bisphosphate + H2O <=> D-Fructose 6-phosphate + Orthophosphate (R00762, EC 3.1.3.11). Catalysed by fructose-1,6-bisphosphatase I: CEW88_20380; fructose-1,6-bisphosphatase II / sedoheptulose-1,7-bisphosphatase: glpX (CEW88_09860).

Pyruvate oxidation, pyruvate => acetyl-CoA (module M00307, complete in this genome):
(1) Pyruvate + Thiamin diphosphate => 2-(alpha-Hydroxyethyl)thiamine diphosphate. Pyruvate + Thiamin diphosphate <=> 2-(alpha-Hydroxyethyl)thiamine diphosphate + CO2 (R00014, EC 1.2.4.1). Catalysed by pyruvate dehydrogenase E1 component subunit alpha: pdhA (CEW88_06505); pyruvate dehydrogenase E1 component subunit beta: CEW88_06500; pyruvate dehydrogenase E1 component: CEW88_21455.
(2) 2-(alpha-Hydroxyethyl)thiamine diphosphate + Enzyme N6-(lipoyl)lysine <=> [Dihydrolipoyllysine-residue acetyltransferase] S-acetyldihydrolipoyllysine + Thiamin diphosphate (R03270, EC 1.2.4.1). Catalysed by pyruvate dehydrogenase E1 component subunit alpha: pdhA; pyruvate dehydrogenase E1 component subunit beta: CEW88_06500; pyruvate dehydrogenase E1 component: CEW88_21455.
(3) [Dihydrolipoyllysine-residue acetyltransferase] S-acetyldihydrolipoyllysine <=> Acetyl-CoA + Enzyme N6-(dihydrolipoyl)lysine. Acetyl-CoA + Enzyme N6-(dihydrolipoyl)lysine <=> CoA + [Dihydrolipoyllysine-residue acetyltransferase] S-acetyldihydrolipoyllysine (R02569, EC 2.3.1.12). Catalysed by pyruvate dehydrogenase E2 component (dihydrolipoyllysine-residue acetyltransferase): CEW88_06495.
  Alternative to steps 1-3: Pyruvate => Acetyl-CoA. Pyruvate + CoA + NAD+ <=> Acetyl-CoA + CO2 + NADH + H+ (R00209, EC 1.2.1.104). Catalysed by pyruvate dehydrogenase E1 component subunit alpha: pdhA; pyruvate dehydrogenase E1 component subunit beta: CEW88_06500; pyruvate dehydrogenase E1 component: CEW88_21455; dihydrolipoyl dehydrogenase: lpdA (CEW88_09385), lpdA (CEW88_11230); pyruvate dehydrogenase E2 component (dihydrolipoyllysine-residue acetyltransferase): CEW88_06495.
(4) Enzyme N6-(dihydrolipoyl)lysine <=> Enzyme N6-(lipoyl)lysine. Enzyme N6-(dihydrolipoyl)lysine + NAD+ <=> Enzyme N6-(lipoyl)lysine + NADH + H+ (R07618, EC 1.8.1.4). Catalysed by dihydrolipoyl dehydrogenase: lpdA.

Further reactions:
  alpha-D-Glucose <=> beta-D-Glucose (R01602, EC 5.1.3.3). Catalysed by aldose 1-epimerase: CEW88_14245.
  beta-D-Glucose => beta-D-Glucose 6-phosphate. ATP + beta-D-Glucose <=> ADP + beta-D-Glucose 6-phosphate (R01600, EC 2.7.1.2). Catalysed by glucokinase: CEW88_07095.
  alpha-D-Glucose 6-phosphate <=> beta-D-Glucose 6-phosphate (R02739, EC 5.3.1.9). Catalysed by glucose-6-phosphate isomerase: CEW88_06970.
  alpha-D-Glucose 6-phosphate <=> beta-D-Fructose 6-phosphate (R02740, EC 5.3.1.9). Catalysed by glucose-6-phosphate isomerase: CEW88_06970.
  Pyruvate <=> Phosphoenolpyruvate. ATP + Pyruvate + H2O <=> AMP + Phosphoenolpyruvate + Orthophosphate (R00199, EC 2.7.9.2). Catalysed by pyruvate, water dikinase: CEW88_14795.
  Pyruvate <=> Phosphoenolpyruvate. ATP + Pyruvate + Orthophosphate <=> AMP + Phosphoenolpyruvate + Diphosphate (R00206, EC 2.7.9.1). Catalysed by pyruvate, orthophosphate dikinase: CEW88_11010.
  Acetate => Acetyl-CoA. ATP + Acetate + CoA <=> AMP + Diphosphate + Acetyl-CoA (R00235, EC 6.2.1.1). Catalysed by acetyl-CoA synthetase: acs (CEW88_05945), CEW88_09185, acs (CEW88_10035).
  Acetaldehyde <=> Acetate. Acetaldehyde + NAD+ + H2O <=> Acetate + NADH + H+ (R00710, EC 1.2.1.3). Catalysed by aldehyde dehydrogenase (NAD+): CEW88_12450, CEW88_13950, CEW88_14550, CEW88_16075, CEW88_19170, CEW88_21110.
  Acetaldehyde <=> Acetate. Acetaldehyde + NADP+ + H2O <=> Acetate + NADPH + H+ (R00711, EC 1.2.1.-). Catalysed by aldehyde dehydrogenase: CEW88_10975.
  (S)-Lactate <=> Pyruvate. (S)-Lactate + NAD+ <=> Pyruvate + NADH + H+ (R00703, EC 1.1.1.27). Catalysed by L-lactate dehydrogenase: CEW88_12490.
  Ethanol <=> Acetaldehyde. Ethanol + NAD+ <=> Acetaldehyde + NADH + H+ (R00754, EC 1.1.1.1). Catalysed by S-(hydroxymethyl)glutathione dehydrogenase / alcohol dehydrogenase: CEW88_02405, CEW88_18445, CEW88_21805.
  D-Glucose 1-phosphate <=> alpha-D-Glucose 6-phosphate (R00959, EC 5.4.2.2). Catalysed by phosphoglucomutase: CEW88_07060.
  Ethanol <=> Acetaldehyde. Ethanol + 2 Ferricytochrome c <=> 2 Ferrocytochrome c + Acetaldehyde + 2 H+ (R05198, EC 1.1.2.8). Catalysed by alcohol dehydrogenase (cytochrome c): CEW88_21715.

Modules complete in this genome:
  Glycolysis, core module involving three-carbon compounds (M00002)
  Gluconeogenesis, oxaloacetate => fructose-6P (M00003)
  Glycolysis (Embden-Meyerhof pathway), glucose => pyruvate (M00001)
  Pyruvate oxidation, pyruvate => acetyl-CoA (M00307)
